Ribosome 30S subunit in Nodosilinea sp. E11

Genome GCF_032813545.1 (Cyanobacteriota); 21 of 21 orthologous groups present.

- RpsA, Ribosomal protein S1 (COG0539): RRF56_RS15045 (WP_317033984.1, 292 aa), RRF56_RS18665 (WP_317034668.1, 326 aa)
- RpsB, Ribosomal protein S2 (COG0052): RRF56_RS24185 (WP_317035711.1, 258 aa)
- RpsC, Ribosomal protein S3 (COG0092): RRF56_RS21730 (WP_317035239.1, 244 aa)
- RpsD, Ribosomal protein S4 or related protein (COG0522): RRF56_RS11035 (WP_317037694.1, 202 aa)
- RpsE, Ribosomal protein S5 (COG0098): RRF56_RS21780 (WP_317035247.1, 173 aa)
- RpsF, Ribosomal protein S6 (COG0360): RRF56_RS18095 (WP_317034558.1, 121 aa)
- RpsG, Ribosomal protein S7 (COG0049): RRF56_RS10025 (WP_317037501.1, 156 aa)
- RpsH, Ribosomal protein S8 (COG0096): RRF56_RS21765 (WP_317035244.1, 133 aa)
- RpsI, Ribosomal protein S9 (COG0103): RRF56_RS21640 (WP_317035223.1, 137 aa)
- RpsJ, Ribosomal protein S10 (COG0051): RRF56_RS10040 (WP_216277822.1, 102 aa)
- RpsK, Ribosomal protein S11 (COG0100): RRF56_RS21665 (WP_073609638.1, 130 aa)
- RpsL, Ribosomal protein S12 (COG0048): RRF56_RS10020 (WP_317037500.1, 125 aa)
- RpsM, Ribosomal protein S13 (COG0099): RRF56_RS21670 (WP_317035228.1, 127 aa)
- RpsN, Ribosomal protein S14 (COG0199): RRF56_RS17995 (WP_317034538.1, 100 aa)
- RpsO, Ribosomal protein S15P/S13E (COG0184): RRF56_RS13390 (WP_317038141.1, 89 aa)
- RpsP, Ribosomal protein S16 (COG0228): RRF56_RS23265 (WP_317035534.1, 92 aa)
- RpsQ, Ribosomal protein S17 (COG0186): RRF56_RS21745 (WP_017297638.1, 83 aa)
- RpsR, Ribosomal protein S18 (COG0238): RRF56_RS11625 (WP_073610307.1, 71 aa)
- RpsS, Ribosomal protein S19 (COG0185): RRF56_RS21720 (WP_317035237.1, 92 aa)
- RpsT, Ribosomal protein S20 (COG0268): RRF56_RS07935 (WP_317037099.1, 100 aa)
- RpsU, Ribosomal protein S21 (COG0828): RRF56_RS15915 (WP_317034155.1, 62 aa), RRF56_RS20980 (WP_035985692.1, 58 aa)
